EMBL GEMs Anaerolinea thermophila UNI 1: Central Metabolism
Organism: Anaerolinea thermophila UNI 1
5 reactions and 6 genes.
The model file names no subsystems; reactions are grouped by the subsystem or pathway that their identifiers have in BiGG, VMH, KEGG or MetaCyc, so a group may be only a fragment of its pathway.

1. Isobutyryl-CoA mutase, EC 5.4.99.13
   Butanoyl-CoA <=> Isobutyryl-CoA  (cytosol)
   Genes: WP_013558700.1 and WP_013559689.1

2. Inositol 2-dehydrogenase, EC 1.1.1.18
   Myo-Inositol + NAD+ => H+ + NADH + 2-Inosose  (cytosol)
   Genes: WP_013559126.1

3. 3-oxoacid CoA-transferase (Succinyl-CoA: acetoacetate), EC 2.8.3.5
   Acetoacetate + Succinyl-CoA => Acetoacetyl-CoA + Succinate  (cytosol)
   Genes: WP_013558633.1

4. Pyruvate synthase
   CoA + Pyruvate + Ferredoxin (oxidized form 4:2) => Acetyl-CoA + CO2 + H+ + Ferredoxin (reduced form 4:2)  (cytosol)
   Genes: WP_013561204.1

5. Pyruvate,phosphate dikinase., EC 2.7.9.1
   ATP + Phosphate + Pyruvate => AMP + H+ + Phosphoenolpyruvate + Diphosphate  (cytosol)
   Genes: WP_013559833.1

Genes: WP_013558700.1, WP_013559689.1, WP_013559126.1, WP_013558633.1, WP_013561204.1, WP_013559833.1